Signal amplification

Organism: Sus scrofa
Source: Reactome R-SSC-392518

Inferred computationally, by protein orthology, from the curated human pathway; names of forms and residue numbers follow that pathway's proteins.

Part of: Platelet activation, signaling and aggregation
Contains the pathways:
- ADP signalling through P2Y purinoceptor 12
- ADP signalling through P2Y purinoceptor 1
- Thromboxane signalling through TP receptor

References, PMID: 11511514, 18077812, 17059469, 12681240, 16543958

Genes (sub-pathways included) (33): AAMP, GNA11, GNA13, GNA14, GNAI1, GNAI2, GNAI3, GNAQ, GNAT3, GNB1, GNB2, GNB3, GNB4, GNB5, GNG10, GNG11, GNG12, GNG13, GNG2, GNG3, GNG4, GNG5, GNG7, GNG8, GNGT1, LOC100621431, LOC110255211, MAPK14, P2RY1, P2RY12, PLA2G4A, SRC, TBXA2R